Fatty acid activation in Enterovibrio norvegicus DSM 15893
Subsystem of EMBL GEMs Enterovibrio norvegicus DSM 15893, a genome-scale metabolic model of Enterovibrio norvegicus DSM 15893. It holds 3 reactions and 3 genes.
The model file names no subsystems; reactions are grouped by the subsystem or pathway that their identifiers have in BiGG, VMH, KEGG or MetaCyc, so a group may be only a fragment of its pathway.

reaction | equation | compartment | EC | gene rule | PMID
Fatty acid  CoA ligase  hexadecanoate | ATP + CoA + Hexadecanoate (n-C16:0) => AMP + Palmitoyl-CoA (n-C16:0CoA) + Diphosphate | cytosol | 6.2.1.3 | BM082_RS20365 [WP_017012454_1] or BM082_RS17715 [WP_017014544_1] or BM082_RS17680 [WP_074927988_1] | -
Fatty acid  CoA ligase  hexadecenoate | ATP + CoA + Hexadecenoate (n-C16:1) => AMP + Hexadecenoyl-CoA (n-C16:1CoA) + Diphosphate | cytosol | - | BM082_RS20365 [WP_017012454_1] or BM082_RS17715 [WP_017014544_1] | -
Fatty acid  CoA ligase  octadecenoate | ATP + CoA + Octadecenoate (n-C18:1) => AMP + Octadecenoyl-CoA (n-C18:1CoA) + Diphosphate | cytosol | - | BM082_RS20365 [WP_017012454_1] or BM082_RS17715 [WP_017014544_1] | -

Genes: BM082_RS20365, BM082_RS17715, BM082_RS17680